Terpenoid backbone biosynthesis - Macrococcus epidermidis
KEGG pathway mepi00900
Organism: Macrococcus epidermidis (Prokaryotes > Bacteria > Bacilli > Macrococcus)
Projected from a reference pathway through KEGG orthologs, so not all of it need apply to this organism.
Only part of this genome's gene assignments is listed here.
Class: Metabolism > Metabolism of terpenoids and polyketides

C5 isoprenoid biosynthesis, non-mevalonate pathway (module M00096, complete in this genome):
1. D-Glyceraldehyde 3-phosphate + Pyruvate <=> 1-Deoxy-D-xylulose 5-phosphate. Pyruvate + D-Glyceraldehyde 3-phosphate <=> 1-Deoxy-D-xylulose 5-phosphate + CO2 (R05636, EC 2.2.1.7). Catalysed by 1-deoxy-D-xylulose-5-phosphate synthase: dxs (KFV12_08105).
2. 1-Deoxy-D-xylulose 5-phosphate => 2-C-Methyl-D-erythritol 4-phosphate. 2-C-Methyl-D-erythritol 4-phosphate + NADP+ <=> 1-Deoxy-D-xylulose 5-phosphate + NADPH + H+ (R05688, EC 1.1.1.267). Catalysed by 1-deoxy-D-xylulose-5-phosphate reductoisomerase: KFV12_06050.
3. 2-C-Methyl-D-erythritol 4-phosphate => 4-(Cytidine 5'-diphospho)-2-C-methyl-D-erythritol. 2-C-Methyl-D-erythritol 4-phosphate + CTP <=> 4-(Cytidine 5'-diphospho)-2-C-methyl-D-erythritol + Diphosphate (R05633, EC 2.7.7.60). Catalysed by 2-C-methyl-D-erythritol 4-phosphate cytidylyltransferase: ispD (KFV12_12675).
4. 4-(Cytidine 5'-diphospho)-2-C-methyl-D-erythritol => 2-Phospho-4-(cytidine 5'-diphospho)-2-C-methyl-D-erythritol. 4-(Cytidine 5'-diphospho)-2-C-methyl-D-erythritol + ATP <=> 2-Phospho-4-(cytidine 5'-diphospho)-2-C-methyl-D-erythritol + ADP (R05634, EC 2.7.1.148). Catalysed by 4-diphosphocytidyl-2-C-methyl-D-erythritol kinase: KFV12_12920.
5. 2-Phospho-4-(cytidine 5'-diphospho)-2-C-methyl-D-erythritol => 2-C-Methyl-D-erythritol 2,4-cyclodiphosphate. 2-Phospho-4-(cytidine 5'-diphospho)-2-C-methyl-D-erythritol <=> 2-C-Methyl-D-erythritol 2,4-cyclodiphosphate + CMP (R05637, EC 4.6.1.12). Catalysed by 2-C-methyl-D-erythritol 2,4-cyclodiphosphate synthase: KFV12_12670.
6. 2-C-Methyl-D-erythritol 2,4-cyclodiphosphate => 1-Hydroxy-2-methyl-2-butenyl 4-diphosphate. 2-C-Methyl-D-erythritol 2,4-cyclodiphosphate + 2 Reduced ferredoxin <=> 1-Hydroxy-2-methyl-2-butenyl 4-diphosphate + H2O + 2 Oxidized ferredoxin (R08689, EC 1.17.7.1). Catalysed by (E)-4-hydroxy-3-methylbut-2-enyl-diphosphate synthase: ispG (KFV12_08300). Alternatively: 1-Hydroxy-2-methyl-2-butenyl 4-diphosphate + H2O + Oxidized flavodoxin <=> 2-C-Methyl-D-erythritol 2,4-cyclodiphosphate + Reduced flavodoxin (R10859, EC 1.17.7.3). Catalysed by (E)-4-hydroxy-3-methylbut-2-enyl-diphosphate synthase: ispG.
7. 1-Hydroxy-2-methyl-2-butenyl 4-diphosphate => Isopentenyl diphosphate. 1-Hydroxy-2-methyl-2-butenyl 4-diphosphate + 2 Reduced ferredoxin + 2 H+ <=> Isopentenyl diphosphate + 2 Oxidized ferredoxin + H2O (R05884, EC 1.17.7.4). Catalysed by 4-hydroxy-3-methylbut-2-en-1-yl diphosphate reductase: KFV12_08335.
8. Isopentenyl diphosphate <=> Dimethylallyl diphosphate (R01123, EC 5.3.3.2). Catalysed by isopentenyl-diphosphate Delta-isomerase: fni (KFV12_00555).

C10-C20 isoprenoid biosynthesis, bacteria (module M00364, complete in this genome):
1. Dimethylallyl diphosphate + Isopentenyl diphosphate => Geranyl diphosphate. Dimethylallyl diphosphate + Isopentenyl diphosphate <=> Diphosphate + Geranyl diphosphate (R01658, EC 2.5.1.1). Catalysed by geranylgeranyl diphosphate synthase, type II: KFV12_08110.
2. Geranyl diphosphate + Isopentenyl diphosphate => trans,trans-Farnesyl diphosphate. Geranyl diphosphate + Isopentenyl diphosphate <=> Diphosphate + trans,trans-Farnesyl diphosphate (R02003, EC 2.5.1.10). Catalysed by geranylgeranyl diphosphate synthase, type II: KFV12_08110.
3. trans,trans-Farnesyl diphosphate + Isopentenyl diphosphate => Geranylgeranyl diphosphate. trans,trans-Farnesyl diphosphate + Isopentenyl diphosphate <=> Diphosphate + Geranylgeranyl diphosphate (R02061, EC 2.5.1.29). Catalysed by geranylgeranyl diphosphate synthase, type II: KFV12_08110.

Further reactions:
1-Hydroxy-2-methyl-2-butenyl 4-diphosphate => Dimethylallyl diphosphate. Dimethylallyl diphosphate + 2 Oxidized ferredoxin + H2O <=> 1-Hydroxy-2-methyl-2-butenyl 4-diphosphate + 2 Reduced ferredoxin + 2 H+ (R08210, EC 1.17.7.4). Catalysed by 4-hydroxy-3-methylbut-2-en-1-yl diphosphate reductase: KFV12_08335.
trans,trans-Farnesyl diphosphate => di-trans,poly-cis-Undecaprenyl diphosphate. trans,trans-Farnesyl diphosphate + 8 Isopentenyl diphosphate <=> di-trans,poly-cis-Undecaprenyl diphosphate + 8 Diphosphate (R06447, EC 2.5.1.31). Catalysed by undecaprenyl diphosphate synthase: KFV12_06040.
trans,trans-Farnesyl diphosphate => all-trans-Hexaprenyl diphosphate. trans,trans-Farnesyl diphosphate + 3 Isopentenyl diphosphate <=> all-trans-Hexaprenyl diphosphate + 3 Diphosphate (R09245, EC 2.5.1.83). Catalysed by hexaprenyl diphosphate synthase small subunit: KFV12_07720; hexaprenyl diphosphate synthase large subunit: KFV12_07710.

Modules complete in this genome:
C10-C20 isoprenoid biosynthesis, bacteria (M00364)
C5 isoprenoid biosynthesis, non-mevalonate pathway (M00096)
